A KEGG organism pathway
Organism: Sediminispirochaeta smaragdinae (Prokaryotes > Bacteria > Spirochaetota > Sediminispirochaeta)
The steps and any description are KEGG's general ones. This genome's genes are matched to them by orthology.

Interactions and regulation (reference wiring, genes placed by orthology)
* Spirs_1592 [cheA] group (Spirs_1592 [cheA], Spirs_1821 [cheA], Spirs_2914 [cheA], Spirs_2922 [cheA], Spirs_3999 [cheA]) activates Spirs_0161 [cheY] group (Spirs_0161 [cheY], Spirs_1310 [cheY], Spirs_1919 [cheY], Spirs_2908 [cheY], Spirs_2910 [cheY], Spirs_2915 [cheY], Spirs_2919 [cheY]) and Spirs_1823 [cheB]/Spirs_2912 [cheB]/Spirs_4039 [cheB] by phosphorylation.
* Spirs_1823 [cheB]/Spirs_2912 [cheB]/Spirs_4039 [cheB] activates and inhibits Spirs_0033 [mcp] group (Spirs_0033 [mcp], Spirs_0255 [mcp], Spirs_0366 [mcp], Spirs_0492 [mcp], Spirs_0515 [mcp], Spirs_1834 [mcp], Spirs_2119 [mcp], Spirs_2223 [mcp], Spirs_2263 [mcp], Spirs_2650 [mcp], Spirs_3390 [mcp], Spirs_3406 [mcp], Spirs_3480 [mcp], Spirs_3947 [mcp], Spirs_4033 [mcp]) by demethylation.
* Spirs_0033 [mcp] group activates the complex of Spirs_0256 [cheW] group (Spirs_0256 [cheW], Spirs_1532 [cheW], Spirs_2292 [cheW], Spirs_2921 [cheW], Spirs_3405 [cheW], Spirs_3481 [cheW]) + Spirs_1592 [cheA] group.
* Spirs_0161 [cheY] group acts indirectly on the complex of Spirs_1576 [fliN] + Spirs_1575 [fliM] + Spirs_1563 [fliG]/Spirs_3148 [fliG].
* Spirs_0161 [cheY] group dissociates from Spirs_2317 [cheC].
* Spirs_2317 [cheC] binds Spirs_0577 [cheD]/Spirs_2911 [cheD].
* Spirs_0577 [cheD]/Spirs_2911 [cheD] activates Spirs_0033 [mcp] group.
* The complex of Spirs_1576 [fliN] + Spirs_1575 [fliM] + Spirs_1563 [fliG]/Spirs_3148 [fliG] acts indirectly on the complex of Spirs_1572 [motA] + Spirs_1573 [motB].
* Spirs_1822 [cheR]/Spirs_2913 [cheR] activates and inhibits Spirs_0033 [mcp] group by methylation.
* Spirs_1811 [cheX]/Spirs_2920 [cheX] inhibits Spirs_0161 [cheY] group by dephosphorylation.
* Spirs_1576 [fliN] inhibits Spirs_0161 [cheY] group by dephosphorylation.
* D-Ribose activates Spirs_0053 [rbsB] group (Spirs_0053 [rbsB], Spirs_0705 [rbsB], Spirs_0833 [rbsB], Spirs_1172 [rbsB], Spirs_1267 [rbsB], Spirs_1270 [rbsB], Spirs_1666 [rbsB], Spirs_2644 [rbsB], Spirs_2683 [rbsB], Spirs_2705 [rbsB], Spirs_3031 [rbsB], Spirs_3615 [rbsB], Spirs_3619 [rbsB]).
* D-Galactose activates Spirs_1240 [mglB].

Genes
* Spirs_0033: methyl-accepting chemotaxis sensory transducer [K03406]
* Spirs_0255: methyl-accepting chemotaxis sensory transducer [K03406]
* Spirs_0366: methyl-accepting chemotaxis sensory transducer with Cache sensor [K03406]
* Spirs_0492: methyl-accepting chemotaxis sensory transducer [K03406]
* Spirs_0515: methyl-accepting chemotaxis sensory transducer [K03406]
* Spirs_1834: methyl-accepting chemotaxis sensory transducer [K03406]
* Spirs_2119: methyl-accepting chemotaxis sensory transducer [K03406]
* Spirs_2223: methyl-accepting chemotaxis sensory transducer [K03406]
* Spirs_2263: methyl-accepting chemotaxis sensory transducer with Cache sensor [K03406]
* Spirs_2650: methyl-accepting chemotaxis sensory transducer with Cache sensor [K03406]
* Spirs_3390: methyl-accepting chemotaxis sensory transducer [K03406]
* Spirs_3406: methyl-accepting chemotaxis sensory transducer [K03406]
* Spirs_3480: methyl-accepting chemotaxis sensory transducer with Cache sensor [K03406]
* Spirs_3947: methyl-accepting chemotaxis sensory transducer with Cache sensor [K03406]
* Spirs_4033: methyl-accepting chemotaxis sensory transducer with Cache sensor [K03406]
* Spirs_0053: periplasmic binding protein/LacI transcriptional regulator [K10439]
* Spirs_0705: periplasmic binding protein/LacI transcriptional regulator [K10439]
* Spirs_0833: periplasmic binding protein/LacI transcriptional regulator [K10439]
* Spirs_1172: periplasmic binding protein/LacI transcriptional regulator [K10439]
* Spirs_1267: periplasmic binding protein/LacI transcriptional regulator [K10439]
* Spirs_1270: periplasmic binding protein/LacI transcriptional regulator [K10439]
* Spirs_1666: periplasmic binding protein/LacI transcriptional regulator [K10439]
* Spirs_2644: periplasmic binding protein/LacI transcriptional regulator [K10439]
* Spirs_2683: ribose ABC transporter, substrate binding protein [K10439]
* Spirs_2705: periplasmic binding protein/LacI transcriptional regulator [K10439]
* Spirs_3031: periplasmic binding protein/LacI transcriptional regulator [K10439]
* Spirs_3615: ribose ABC transporter periplasmic ribose-binding protein [K10439]
* Spirs_3619: transcriptional regulator, LacI family [K10439]
* Spirs_1240: galactoside ABC transporter [K10540]
* Spirs_1592: CheA signal transduction histidine kinase [K03407; EC 2.7.13.3]
* Spirs_1821: CheA signal transduction histidine kinase [K03407; EC 2.7.13.3]
* Spirs_2914: CheA signal transduction histidine kinase [K03407; EC 2.7.13.3]
* Spirs_2922: CheA signal transduction histidine kinase [K03407; EC 2.7.13.3]
* Spirs_3999: putative CheA signal transduction histidine kinase [K03407; EC 2.7.13.3]
* Spirs_0256: CheW protein [K03408]
* Spirs_1532: CheW protein [K03408]
* Spirs_2292: CheW protein [K03408]
* Spirs_2921: MCP methyltransferase, CheR-type [K03408]
* Spirs_3405: CheW protein [K03408]
* Spirs_3481: CheW protein [K03408]
* Spirs_0161: response regulator receiver protein [K03413]
* Spirs_1310: response regulator receiver protein [K03413]
* Spirs_1919: response regulator receiver protein [K03413]
* Spirs_2908: response regulator receiver protein [K03413]
* Spirs_2910: response regulator receiver protein [K03413]
* Spirs_2915: response regulator receiver protein [K03413]
* Spirs_2919: response regulator receiver protein [K03413]
* Spirs_2317: CheC, inhibitor of MCP methylation [K03410]
* Spirs_1811: CheC domain protein [K03409]
* Spirs_2920: CheC domain protein [K03409]
* Spirs_1823: response regulator receiver modulated CheB methylesterase [K03412; EC 3.1.1.61, 3.5.1.44]
* Spirs_2912: response regulator receiver modulated CheB methylesterase [K03412; EC 3.1.1.61, 3.5.1.44]
* Spirs_4039: response regulator receiver modulated CheB methylesterase [K03412; EC 3.1.1.61, 3.5.1.44]
* Spirs_0577: CheD [K03411; EC 3.5.1.44]
* Spirs_2911: CheD [K03411; EC 3.5.1.44]
* Spirs_1822: MCP methyltransferase, CheR-type [K00575; EC 2.1.1.80]
* Spirs_2913: MCP methyltransferase, CheR-type [K00575; EC 2.1.1.80]
* Spirs_1563: flagellar motor switch protein FliG [K02410]
* Spirs_3148: flagellar motor switch protein FliG [K02410]
* Spirs_1575: flagellar motor switch protein FliM [K02416]
* Spirs_1576: flagellar motor switch protein FliN [K02417]
* Spirs_1572: MotA/TolQ/ExbB proton channel [K02556]
* Spirs_1573: OmpA/MotB domain protein [K02557]

The pathway described above: Bacterial chemotaxis - Sediminispirochaeta smaragdinae
KEGG pathway ssm02030
Class: Cellular Processes > Cell motility
